# Inositol phosphate metabolism - Pseudanabaena galeata
KEGG pathway pgx00562
Organism: Pseudanabaena galeata (Prokaryotes > Bacteria > Cyanobacteriota > Pseudanabaena)
Projected from a reference pathway through KEGG orthologs, so not all of it need apply to this organism.
Only part of this genome's gene assignments is listed here.
Class: Metabolism > Carbohydrate metabolism

[Reactions]
- 1D-myo-Inositol 3-phosphate => myo-Inositol. 1D-myo-Inositol 3-phosphate + H2O <=> myo-Inositol + Orthophosphate (R01187, EC 3.1.3.25). Catalysed by myo-inositol-1(or 4)-monophosphatase: OA858_22085.
- Inositol 1-phosphate => myo-Inositol. Inositol 1-phosphate + H2O <=> myo-Inositol + Orthophosphate (R01185, EC 3.1.3.25). Catalysed by myo-inositol-1(or 4)-monophosphatase: OA858_22085.
- Glycerone phosphate => D-Glyceraldehyde 3-phosphate. D-Glyceraldehyde 3-phosphate <=> Glycerone phosphate (R01015, EC 5.3.1.1). Catalysed by triosephosphate isomerase (TIM): tpiA (OA858_13680).
- myo-Inositol 4-phosphate => myo-Inositol. myo-Inositol 4-phosphate + H2O <=> myo-Inositol + Orthophosphate (R01186, EC 3.1.3.25). Catalysed by myo-inositol-1(or 4)-monophosphatase: OA858_22085.
